Clusters of the STRING functional association network
Organism: Vibrio vulnificus

SOS response: lexA, recN, AIL70468.1, dinB, recA
DDE transposase sub-family, and DNA integration: AIL71761.1, AIL71762.1, AIL71763.1, AIL71764.1, AIL71765.1, AIL71766.1
Mixed, incl. Uncharacterized sodium-dependent transporter YocR/YhdH-like, and S-adenosylmethionine-dependent methyltransferase: AIL70402.1, AIL70404.1, AIL70405.1, AIL70406.1, AIL70407.1
Aldehyde dehydrogenase (NAD+) activity, and HTH-type transcriptional regulator AraC-type, N-terminal: AIL71083.1, AIL71084.1, AIL71085.1, AIL71086.1, AIL71087.1
Transposase activity, and DNA integration: AIL70769.1, AIL70771.1, AIL70772.1, AIL70773.1, AIL70774.1
Mixed, incl. DNA damage sensor activity, and 5-3 exonuclease: dnaN, polA, xni, topB, AIL70240.1, AIL71376.1, mutS, rapA, mutL, AIL71977.1, sbcD, AIL72650.1, deaD
Mixed, incl. CBS domain, and Cellulose binding: AIL71934.1, AIL71935.1, AIL71936.1, AIL71937.1, AIL71938.1, AIL72378.1
Defense response to virus: AIL69576.1, AIL69577.1, AIL69578.1, AIL69579.1, AIL69580.1, AIL69581.1
Mixed, incl. 5-3 exonuclease, and Mismatched DNA binding: dnaN, polA, xni, AIL70240.1, mutS, rapA, mutL
Mixed, incl. Nicotinate and nicotinamide metabolism, and NUDIX hydrolase-like domain superfamily: sthA, ppnK, cobB, pncA, AIL70816.1, pncB, AIL70818.1, AIL70819.1, nudC, nadE, AIL72459.1, AIL72460.1, AIL72871.1, AIL72872.1, AIL72873.1, pntB, pntA, AIL72876.1, AIL72877.1
Nicotinate and nicotinamide metabolism, and NUDIX hydrolase-like domain superfamily: sthA, ppnK, cobB, pncA, AIL70816.1, pncB, AIL70818.1, AIL70819.1, nudC, nadE, AIL72459.1, pntB, pntA
NAD(P)+ transhydrogenase activity, and Nicotinamide nucleotide biosynthetic process: sthA, ppnK, cobB, nadE, AIL72459.1, pntB, pntA
Mixed, incl. Nicotinate phosphoribosyltransferase-like, C-terminal, and Isochorismatase-like: pncA, AIL70816.1, pncB, AIL70818.1, AIL70819.1
Mixed, incl. OmpR/PhoB-type DNA-binding domain, and Signal transduction histidine kinase, dimerisation/phosphoacceptor domain: AIL72871.1, AIL72872.1, AIL72873.1, AIL72876.1, AIL72877.1
Mixed, incl. Glycerophospholipid metabolism, and Ketone catabolic process: AIL69188.1, AIL69240.1, gloB1, AIL69242.1, AIL69243.1, AIL69244.1, AIL69245.1, mepA, AIL69900.1, AIL70172.1, AIL70196.1, AIL70243.1, cls, AIL70437.1, AIL70465.1, AIL70563.1, norM, AIL70874.1, AIL70875.1, AIL70931.1, AIL70957.1, AIL70958.1, AIL70959.1, AIL70960.1, AIL70961.1, AIL70962.1, AIL70963.1, AIL71181.1, AIL71182.1, AIL71183.1, gloB2, serB, psd, pssA, AIL72170.1, AIL72178.1, AIL72280.1, AIL72282.1, AIL72319.1, AIL72529.1, AIL72556.1, AIL72557.1, AIL72558.1, AIL72559.1, AIL72560.1, AIL72561.1, AIL73221.1, AIL73250.1, AIL73251.1, AIL73367.1, AIL73368.1, AIL73369.1, AIL73370.1, AIL73408.1
Mixed, incl. Glycerophospholipid metabolism, and Ketone catabolic process: AIL69188.1, AIL69240.1, gloB1, AIL69242.1, AIL69243.1, AIL69244.1, AIL69245.1, mepA, AIL69900.1, AIL70172.1, AIL70196.1, AIL70243.1, cls, AIL70465.1, norM, AIL70874.1, AIL70875.1, AIL70931.1, AIL70957.1, AIL70958.1, AIL70959.1, AIL70960.1, AIL70961.1, AIL70962.1, AIL70963.1, AIL71181.1, AIL71182.1, AIL71183.1, gloB2, serB, psd, pssA, AIL72170.1, AIL72178.1, AIL72319.1, AIL72529.1, AIL72556.1, AIL72557.1, AIL72558.1, AIL72559.1, AIL72560.1, AIL72561.1, AIL73221.1, AIL73367.1, AIL73368.1, AIL73369.1, AIL73370.1, AIL73408.1
Mixed, incl. Glycerophospholipid metabolism, and Ketone catabolic process: AIL69188.1, AIL69240.1, gloB1, AIL69242.1, AIL69243.1, AIL69244.1, AIL69245.1, mepA, AIL69900.1, AIL70172.1, AIL70196.1, AIL70243.1, cls, AIL70465.1, norM, AIL70931.1, AIL70957.1, AIL71181.1, AIL71182.1, AIL71183.1, gloB2, serB, psd, pssA, AIL72170.1, AIL72319.1, AIL72529.1, AIL72556.1, AIL72557.1, AIL72558.1, AIL72559.1, AIL72560.1, AIL72561.1, AIL73221.1, AIL73408.1
Mixed, incl. Ketone catabolic process, and Ribbon-helix-helix domain: AIL69240.1, gloB1, AIL69242.1, AIL69243.1, AIL69244.1, AIL69245.1, AIL70196.1, AIL70931.1, AIL70957.1, AIL71181.1, AIL71182.1, gloB2, serB, AIL72529.1, AIL72556.1, AIL72557.1, AIL72558.1, AIL72559.1, AIL72560.1, AIL72561.1
Ketone catabolic process, and Serine dehydratase beta chain: gloB1, AIL69244.1, AIL70196.1, AIL70931.1, AIL70957.1, AIL71181.1, AIL71182.1, gloB2, serB, AIL72529.1
Ketone catabolic process: gloB1, AIL69244.1, AIL70196.1, AIL71182.1, gloB2
Mixed, incl. Ribbon-helix-helix domain, and Hydroxyacylglutathione hydrolase C-terminus: AIL72557.1, AIL72558.1, AIL72559.1, AIL72560.1, AIL72561.1
Phosphatidylglycerol metabolic process, and Response to acidic pH: mepA, AIL69900.1, AIL70172.1, AIL70243.1, cls, norM, AIL71183.1, AIL72170.1, AIL72319.1, AIL73221.1, AIL73408.1
Phosphatidylglycerol metabolic process: AIL69900.1, AIL70172.1, AIL70243.1, cls, AIL72170.1, AIL72319.1
Response to acidic pH, and MatE: mepA, norM, AIL71183.1, AIL73221.1, AIL73408.1
Mixed, incl. Imelysin, and Quinoprotein amine dehydrogenase, beta chain-like: AIL70874.1, AIL70875.1, AIL70958.1, AIL70959.1, AIL70960.1, AIL70961.1, AIL70962.1, AIL70963.1, AIL72178.1, AIL73367.1, AIL73368.1, AIL73369.1, AIL73370.1
Mixed, incl. Imelysin, and PGBD superfamily: AIL70958.1, AIL70959.1, AIL70960.1, AIL70961.1, AIL70962.1, AIL70963.1
Mixed, incl. Na+/Pi-cotransporter, and Quinoprotein amine dehydrogenase, beta chain-like: AIL72178.1, AIL73367.1, AIL73368.1, AIL73369.1, AIL73370.1
Mixed, incl. Type I phosphodiesterase/nucleotide pyrophosphatase/phosphate transferase, and Metallo-beta-lactamase: AIL70437.1, AIL70563.1, AIL72280.1, AIL72282.1, AIL73250.1, AIL73251.1
Mixed, incl. DDE transposase sub-family, and MFS_1 like family: avtA, AIL69112.1, AIL71013.1, AIL71014.1, AIL72327.1, AIL72328.1, AIL72329.1, AIL72330.1, AIL73146.1, AIL73147.1, AIL73148.1, AIL73149.1
Mixed, incl. MFS_1 like family, and L,D-transpeptidase catalytic domain: avtA, AIL69112.1, AIL72327.1, AIL72328.1, AIL72329.1, AIL72330.1
Mixed, incl. Transposase DDE domain, and Cation efflux family: AIL71013.1, AIL71014.1, AIL73146.1, AIL73147.1, AIL73148.1, AIL73149.1
Mixed, incl. TRAP C4-dicarboxylate transport system permease DctM subunit, and TRAP transporter solute receptor DctP: AIL69156.1, AIL69528.1, AIL69529.1, AIL69530.1, AIL69571.1, AIL69728.1, AIL69729.1, AIL69730.1, AIL69731.1, AIL69732.1, AIL69820.1, dctP, dctQ, dctM, AIL70520.1, AIL70521.1, AIL70522.1, AIL70569.1, AIL70570.1, AIL70928.1, AIL70929.1, AIL70930.1, AIL70952.1, AIL70953.1, AIL70954.1, AIL70980.1, AIL70983.1, AIL71029.1, AIL71410.1, AIL71541.1, AIL71542.1, AIL71543.1, gltS, AIL72673.1, AIL72674.1, AIL73086.1, AIL73183.1, AIL73184.1, AIL73185.1, AIL73426.1, AIL73427.1, AIL73428.1, AIL73511.1, AIL73512.1, AIL73513.1
Mixed, incl. TRAP C4-dicarboxylate transport system permease DctM subunit, and TRAP transporter solute receptor DctP: AIL69528.1, AIL69529.1, AIL69530.1, AIL69571.1, AIL69820.1, dctP, dctQ, dctM, AIL70520.1, AIL70521.1, AIL70522.1, AIL70569.1, AIL70570.1, AIL70952.1, AIL70953.1, AIL70954.1, AIL72673.1, AIL72674.1, AIL73183.1, AIL73184.1, AIL73185.1, AIL73426.1, AIL73427.1, AIL73428.1, AIL73511.1, AIL73512.1, AIL73513.1
Mixed, incl. TRAP transporter solute receptor, TAXI family, and Sensor_kinase_SpoOB-type, alpha-helical domain: AIL69528.1, AIL69529.1, AIL69530.1, AIL69820.1, AIL70520.1, AIL70521.1, AIL70522.1, AIL70569.1, AIL70570.1, AIL72673.1, AIL72674.1, AIL73426.1, AIL73427.1, AIL73428.1
Mixed, incl. Sensor_kinase_SpoOB-type, alpha-helical domain, and Signal transduction response regulator, citrate/malate metabolism: AIL70520.1, AIL70521.1, AIL70522.1, AIL70569.1, AIL70570.1
TRAP transporter solute receptor, TAXI family, and TRAP C4-dicarboxylate transport system permease, fused DctM-DctQ: AIL69528.1, AIL69529.1, AIL69530.1, AIL73426.1, AIL73427.1, AIL73428.1
TRAP transporter solute receptor DctP, and TRAP transporter large membrane protein DctM: AIL69571.1, dctP, dctQ, dctM, AIL70952.1, AIL70953.1, AIL70954.1, AIL73183.1, AIL73184.1, AIL73185.1, AIL73511.1, AIL73512.1, AIL73513.1
TRAP transporter solute receptor, DctP family, and TRAP transporter large membrane protein DctM: AIL73183.1, AIL73184.1, AIL73185.1, AIL73511.1, AIL73512.1, AIL73513.1
Mixed, incl. Aldonate transmembrane transport, and Voltage-dependent anion channel: AIL69156.1, AIL69728.1, AIL69729.1, AIL69730.1, AIL69731.1, AIL69732.1, AIL70928.1, AIL70929.1, AIL70930.1, AIL70980.1, AIL70983.1, AIL71029.1, AIL71410.1, AIL71541.1, AIL71542.1, AIL71543.1, gltS, AIL73086.1
Mixed, incl. Aldonate transmembrane transport, and Voltage-dependent anion channel: AIL69156.1, AIL69728.1, AIL69729.1, AIL69730.1, AIL69731.1, AIL69732.1, AIL71029.1, AIL71410.1, AIL71541.1, AIL71542.1, AIL71543.1, gltS, AIL73086.1
